L-homocysteine biosynthesis in Luteitalea pratensis

Class: Amino-acid biosynthesis. Proteins placed by automatic annotation (unreviewed entries).

Sub-pathway: L-homocysteine from S-adenosyl-L-homocysteine
Step 1 of 1: adenosylhomocysteinase (EC 3.13.2.1). Genes: ahcY (LuPra_03588, A0A143PQG8)
  S-adenosyl-L-homocysteine + H2O = L-homocysteine + adenosine [RHEA:21708]
